TRNA-queuosine biosynthesis in Niallia taxi

Class: tRNA modification. Proteins placed by automatic annotation (unreviewed entries).

Member: tRNA-guanosine(34) preQ1 transglycosylase (EC 2.4.2.29). Genes: tgt (EM808_06205, A0A437KDC6)
  7-aminomethyl-7-carbaguanine + guanosine(34) in tRNA = 7-aminomethyl-7-carbaguanosine(34) in tRNA + guanine [RHEA:24104]
Member: S-adenosylmethionine:tRNA ribosyltransferase-isomerase (EC 2.4.99.17). Genes: queA (EM808_06200, A0A437KDE5)
  7-aminomethyl-7-carbaguanosine(34) in tRNA + S-adenosyl-L-methionine = epoxyqueuosine(34) in tRNA + adenine + L-methionine + 2 H(+) [RHEA:32155]
